Pathway: D-Amino acid metabolism - Leptospira kobayashii
KEGG pathway lkb00470
Organism: Leptospira kobayashii (Prokaryotes > Bacteria > Spirochaetota > Leptospira)
The steps and any description are KEGG's general ones. This genome's genes are matched to them by orthology.
Class: Metabolism > Metabolism of other amino acids

[Reactions]
- L-Alanine <=> D-Alanine (R00401, EC 5.1.1.1). Catalysed by alanine racemase: alr (LPTSP3_g38280).
- D-Alanine => D-Alanyl-D-alanine. ATP + 2 D-Alanine <=> ADP + Orthophosphate + D-Alanyl-D-alanine (R01150, EC 6.3.2.4). Catalysed by D-alanine-D-alanine ligase: ddl (LPTSP3_g16480), LPTSP3_g17170.
- D-Glutamine => D-Glutamate. D-Glutamine + H2O <=> D-Glutamate + Ammonia (R01579, EC 3.5.1.2). Catalysed by glutaminase: glsA (LPTSP3_g08940); phosphoribosylformylglycinamidine synthase subunit PurQ / glutaminase: purQ (LPTSP3_g20060).
- D-Glutamate => UDP-N-acetylmuramoyl-L-alanyl-D-glutamate. ATP + UDP-N-acetylmuramoyl-L-alanine + D-Glutamate <=> ADP + Orthophosphate + UDP-N-acetylmuramoyl-L-alanyl-D-glutamate (R02783, EC 6.3.2.9). Catalysed by UDP-N-acetylmuramoylalanine--D-glutamate ligase: murD (LPTSP3_g11540).
- L-Glutamate <=> D-Glutamate (R00260, EC 5.1.1.3). Catalysed by glutamate racemase: murI (LPTSP3_g26350).
- LL-2,6-Diaminoheptanedioate <=> meso-2,6-Diaminoheptanedioate (R02735, EC 5.1.1.7). Catalysed by diaminopimelate epimerase: dapF (LPTSP3_g29700).
- meso-2,6-Diaminoheptanedioate => L-Lysine. meso-2,6-Diaminoheptanedioate <=> L-Lysine + CO2 (R00451, EC 4.1.1.20). Catalysed by diaminopimelate decarboxylase: lysA (LPTSP3_g13860), lysA1 (LPTSP3_g34890).
